Organism: Thermotalea metallivorans. Proteins placed by automatic annotation (unreviewed entries).

Sub-pathway: UMP from uracil
Step 1 of 1: uracil phosphoribosyltransferase (EC 2.4.2.9). Genes: upp (AN619_12030, A0A140L6S1)
  UMP + diphosphate = 5-phospho-alpha-D-ribose 1-diphosphate + uracil [RHEA:13017]

Sub-pathway: UMP from uridine
Step 1 of 1: uridine/cytidine kinase (EC 2.7.1.48). Genes: udk (AN619_07620, A0A140L895)
  uridine + ATP = UMP + ADP + H(+) [RHEA:16825]
  cytidine + ATP = CMP + ADP + H(+) [RHEA:24674]

Pathway: UMP biosynthesis via salvage pathway (pyrimidine metabolism) in Thermotalea metallivorans.
